Aor_draft (panAsp-GEM): Galactose/Galactitol metabolism
Organism: Aspergillus oryzae
28 reactions and 24 genes.

1. Phosphoglucomutase (r263), EC 5.4.2.2
   alpha-D-glucose 6-phosphate <=> alpha-D-glucose 1-phosphate  (cytoplasm)
   Genes: AO090003000746

2. UDP glucose pyrophosphorylase (r262), EC 2.7.7.9
   alpha-D-glucose 1-phosphate + UTP <=> diphosphate + UDP-glucose  (cytoplasm)
   Genes: AO090038000558

3. UDP-glucose 4-epimerase (r259), EC 5.1.3.2
   UDP-D-galactose <=> UDP-glucose  (cytoplasm)
   Genes: AO090005001490

4. UDP-glucose 4-epimerase (r260), EC 5.1.3.2
   UDP-D-galactose <=> UDP-glucose  (cytoplasm)
   Genes: AO090010000463

5. UDP-glucose 4-epimerase (r261), EC 5.1.3.2
   UDP-D-galactose <=> UDP-glucose  (cytoplasm)
   Genes: AO090003001495

6. UTP-galactose-1-phosphate uridylyltransferase (r266), EC 2.7.7.12
   alpha-D-galactose 1-phosphate + UDP-glucose <=> alpha-D-glucose 1-phosphate + UDP-D-galactose  (cytoplasm)
   Genes: AO090026000490

7. Phosphoglucomutase (r264), EC 5.4.2.2
   alpha-D-glucose 6-phosphate <=> alpha-D-glucose 1-phosphate  (cytoplasm)
   Genes: AO090011000487

8. Phosphoglucomutase (r265), EC 5.4.2.2
   alpha-D-glucose 6-phosphate <=> alpha-D-glucose 1-phosphate  (cytoplasm)
   Genes: AO090001000101

9. UTP-galactose-1-phosphate uridylyltransferase (r258), EC 2.7.7.10
   alpha-D-galactose 1-phosphate + UTP <=> diphosphate + UDP-D-galactose  (cytoplasm)
   Genes: AO090026000490

10. Alpha-galactosidase (r267), EC 3.2.1.22
   H2O + melibiose => D-galactose + alpha-D-glucose  (cytoplasm)
   Genes: AO090011000063

11. Aldehyde reductase (r253), EC 1.1.1.21
   D-galactose + NADPH <=> galactitol + NADP(+)  (cytoplasm)
   Genes: AO090012000869

12. Aldehyde reductase (r254), EC 1.1.1.21
   D-galactose + NADPH <=> galactitol + NADP(+)  (cytoplasm)
   Genes: AO090020000624;AO090701000819;AO090026000643

13. Xylose reductase (r255), EC 1.1.1.21
   D-galactose + NADPH <=> galactitol + NADP(+)  (cytoplasm)
   Genes: AO090023000264

14. Aldehyde reductase (r256), EC 1.1.1.21
   D-galactose + NADPH <=> galactitol + NADP(+)  (cytoplasm)
   Genes: AO090023000394

15. Galactokinase (r257), EC 2.7.1.6
   ATP + D-galactose => ADP + alpha-D-galactose 1-phosphate  (cytoplasm)
   Genes: AO090003000570

16. Galactose oxidase (r274), EC 1.1.3.9
   D-galactose + oxygen => D-galactonate + hydrogen peroxide  (cytoplasm)
   Genes: AO090308000021

17. Galactose oxidase (r275), EC 1.1.3.9
   D-galactose + oxygen => D-galactonate + hydrogen peroxide  (cytoplasm)
   Genes: AO090011000020

18. Alpha-galactosidase (r268), EC 3.2.1.22
   H2O + melibiose => D-galactose + alpha-D-glucose  (cytoplasm)
   Genes: AO090010000684

19. Beta-fructofuranosidase (r272), EC 3.2.1.26
   H2O + sucrose => D-fructose + alpha-D-glucose  (extracellular)
   Genes: AO090701000400

20. Beta-fructofuranosidase (r273), EC 3.2.1.26
   H2O + raffinose => D-fructose + melibiose  (extracellular)
   Genes: AO090701000400

21. Alpha-galactosidase (r269), EC 3.2.1.22
   H2O + melibiose => D-galactose + alpha-D-glucose  (extracellular)
   Genes: AO090003001305

22. Alpha-galactosidase (r270), EC 3.2.1.22
   H2O + melibiose => D-galactose + alpha-D-glucose  (extracellular)
   Genes: AO090023000151

23. Alpha-galactosidase (r271), EC 3.2.1.22
   H2O + melibiose => D-galactose + alpha-D-glucose  (extracellular)
   Genes: AO090005000217

24. Tagatose kinase (r280), EC 2.7.1.101
   ATP + tagatose <=> ADP + tagatose 6-phosphate  (cytoplasm)

25. Phosphofructokinase (r279), EC 2.7.1.11
   ATP + tagatose 6-phosphate <=> ADP + D-tagatofuranose 1,6-bisphosphate  (cytoplasm)
   Genes: AO090003001390;AO090010000444

26. Tagatose-bisphosphate aldolase (r276), EC 4.1.2.40
   D-tagatofuranose 1,6-bisphosphate <=> D-glyceraldehyde 3-phosphate + glycerone phosphate  (cytoplasm)
   Genes: AO090701000462;AO090009000065;AO090001000120

27. Tagatose-bisphosphate aldolase (r277), EC 4.1.2.40
   D-tagatofuranose 1,6-bisphosphate <=> D-glyceraldehyde 3-phosphate + glycerone phosphate  (cytoplasm)
   Genes: AO090009000324

28. Tagatose-bisphosphate aldolase (r278), EC 4.1.2.40
   D-tagatofuranose 1,6-bisphosphate <=> D-glyceraldehyde 3-phosphate + glycerone phosphate  (cytoplasm)
   Genes: AO090701000462;AO090009000065;AO090001000120

Genes: AO090012000869, AO090020000624;AO090701000819;AO090026000643, AO090023000264, AO090023000394, AO090003000570, AO090026000490, AO090005001490, AO090010000463, AO090003001495, AO090038000558, AO090003000746, AO090011000487, AO090001000101, AO090011000063, AO090010000684, AO090003001305, AO090023000151, AO090005000217, AO090701000400, AO090308000021, AO090011000020, AO090701000462;AO090009000065;AO090001000120, AO090009000324, AO090003001390;AO090010000444